A KEGG organism pathway
Organism: Paenibacillus nuruki (Prokaryotes > Bacteria > Bacilli > Paenibacillus)
Genes are placed on KEGG's reference pathway by orthology. The organism may not use every step.

Reactions:
* Malonyl-CoA + Acyl-carrier protein => Malonyl-[acyl-carrier protein]. Malonyl-CoA + Acyl-carrier protein <=> CoA + Malonyl-[acyl-carrier protein] (R01626, EC 2.3.1.39). Catalysed by [acyl-carrier-protein] S-malonyltransferase: fabD (AASFL403_10380).
* Apo-[acyl-carrier protein] => Acyl-carrier protein. CoA + Apo-[acyl-carrier protein] <=> Adenosine 3',5'-bisphosphate + Acyl-carrier protein (R01625, EC 2.7.8.7). Catalysed by holo-[acyl-carrier protein] synthase: AASFL403_16365.

Other genes on the map:
* acpP (AASFL403_10370): acyl carrier protein [K02078]

This pathway is Mycolic acid biosynthesis - Paenibacillus nuruki.
KEGG pathway pnk00074
Class: Metabolism > Lipid metabolism
